# Streptomycin biosynthesis - Enterobacter chuandaensis
KEGG pathway echu00521
Organism: Enterobacter chuandaensis (Prokaryotes > Bacteria > Enterobacteria > Enterobacter)
Derived from the reference map by orthology, which does not show that the pathway is active here.
Only part of this genome's gene assignments is listed here.
Class: Metabolism > Biosynthesis of other secondary metabolites

dTDP-L-Rha biosynthesis, Glc-1P => dTDP-L-Rha (module M00793, complete in this genome)
1. D-Glucose 1-phosphate => dTDP-glucose. dTTP + D-Glucose 1-phosphate <=> Diphosphate + dTDP-glucose (R02328, EC 2.7.7.24). Catalysed by glucose-1-phosphate thymidylyltransferase: rfbA (RQP59_15625).
2. dTDP-glucose => dTDP-4-oxo-6-deoxy-D-glucose. dTDP-glucose <=> dTDP-4-oxo-6-deoxy-D-glucose + H2O (R06513, EC 4.2.1.46). Catalysed by dTDP-glucose 4,6-dehydratase: rfbB (RQP59_15635).
3. dTDP-4-oxo-6-deoxy-D-glucose <=> dTDP-4-dehydro-beta-L-rhamnose (R06514, EC 5.1.3.13). Catalysed by dTDP-4-dehydrorhamnose 3,5-epimerase: rfbC (RQP59_15620).
4. dTDP-4-dehydro-beta-L-rhamnose => dTDP-L-rhamnose. dTDP-L-rhamnose + NADP+ <=> dTDP-4-dehydro-beta-L-rhamnose + NADPH + H+ (R02777, EC 1.1.1.133). Catalysed by dTDP-4-dehydrorhamnose reductase: rfbD (RQP59_15630).

Further reactions
* D-Glucose 1-phosphate <=> D-Glucose 6-phosphate (R08639, EC 5.4.2.2). Catalysed by phosphoglucomutase: pgm (RQP59_06585).
* 1D-myo-Inositol 3-phosphate => myo-Inositol. 1D-myo-Inositol 3-phosphate + H2O <=> myo-Inositol + Orthophosphate (R01187, EC 3.1.3.25). Catalysed by myo-inositol-1(or 4)-monophosphatase: suhB (RQP59_17670).
* myo-Inositol => 2,4,6/3,5-Pentahydroxycyclohexanone. myo-Inositol + NAD+ <=> 2,4,6/3,5-Pentahydroxycyclohexanone + NADH + H+ (R01183, EC 1.1.1.18). Catalysed by myo-inositol 2-dehydrogenase / D-chiro-inositol 1-dehydrogenase: iolG (RQP59_17460).
* D-Glucose => D-Glucose 6-phosphate. ATP + D-Glucose <=> ADP + D-Glucose 6-phosphate (R00299, EC 2.7.1.2). Catalysed by glucokinase: glk (RQP59_17000).

Modules complete in this genome
* dTDP-L-Rha biosynthesis, Glc-1P => dTDP-L-Rha (M00793)
